Methane metabolism - Streptomyces cyaneofuscatus
KEGG pathway scye00680
Organism: Streptomyces cyaneofuscatus (Prokaryotes > Bacteria > Actinomycetota > Streptomyces)
Genes are placed on KEGG's reference pathway by orthology. The organism may not use every step.
Class: Metabolism > Energy metabolism

## Serine biosynthesis, glycerate-3P => serine (module M00020, complete in this genome)
Step 1: 3-Phospho-D-glycerate => 3-Phosphonooxypyruvate. 3-Phospho-D-glycerate + NAD+ <=> 3-Phosphonooxypyruvate + NADH + H+ (R01513, EC 1.1.1.95). Catalysed by D-3-phosphoglycerate dehydrogenase / 2-oxoglutarate reductase: serA (R2B67_08820).
Step 2: 3-Phosphonooxypyruvate => O-Phospho-L-serine. O-Phospho-L-serine + 2-Oxoglutarate <=> 3-Phosphonooxypyruvate + L-Glutamate (R04173, EC 2.6.1.52). Catalysed by phosphoserine aminotransferase: serC (R2B67_14765).
Step 3: O-Phospho-L-serine => L-Serine. O-Phospho-L-serine + H2O <=> L-Serine + Orthophosphate (R00582, EC 3.1.3.3). Catalysed by phosphoserine phosphatase: serB (R2B67_29460).

## F420 biosynthesis, archaea (module M00378, partly present)
Step 1: 5-Amino-6-(1-D-ribitylamino)uracil => 5-Amino-5-(4-hydroxybenzyl)-6-(D-ribitylimino)-5,6-dihydrouracil. 5-Amino-6-(1-D-ribitylamino)uracil + L-Tyrosine + S-Adenosyl-L-methionine <=> 5-Amino-5-(4-hydroxybenzyl)-6-(D-ribitylimino)-5,6-dihydrouracil + Iminoglycine + L-Methionine + 5'-Deoxyadenosine (R12161, EC 2.5.1.147). Catalysed by FO synthase: R2B67_21015.
Step 2: 5-Amino-5-(4-hydroxybenzyl)-6-(D-ribitylimino)-5,6-dihydrouracil => 7,8-Didemethyl-8-hydroxy-5-deazariboflavin. 5-Amino-5-(4-hydroxybenzyl)-6-(D-ribitylimino)-5,6-dihydrouracil + S-Adenosyl-L-methionine <=> 7,8-Didemethyl-8-hydroxy-5-deazariboflavin + Ammonia + L-Methionine + 5'-Deoxyadenosine (R12162, EC 4.3.1.32). Catalysed by FO synthase: R2B67_21015.
Step 3: New starting compound: (2S)-2-Phospholactate => (2S)-Lactyl-2-diphospho-5'-guanosine. (2S)-2-Phospholactate + GTP <=> (2S)-Lactyl-2-diphospho-5'-guanosine + Diphosphate (R09397, EC 2.7.7.68). Catalysed by 2-phospho-L-lactate/phosphoenolpyruvate guanylyltransferase: cofC (R2B67_08375).
Step 4: (2S)-Lactyl-2-diphospho-5'-guanosine + 7,8-Didemethyl-8-hydroxy-5-deazariboflavin => Coenzyme F420-0. 7,8-Didemethyl-8-hydroxy-5-deazariboflavin + (2S)-Lactyl-2-diphospho-5'-guanosine <=> Coenzyme F420-0 + GMP (R09398, EC 2.7.8.28). Catalysed by LPPG:FO 2-phospho-L-lactate transferase: cofD (R2B67_22615).
Step 5: Coenzyme F420-0 => Coenzyme F420-1. Coenzyme F420-0 + GTP + L-Glutamate <=> Coenzyme F420-1 + GDP + Orthophosphate (R09399, EC 6.3.2.31). Catalysed by dehydro coenzyme F420 reductase / coenzyme F420-0:L-glutamate ligase / coenzyme F420-1:gamma-L-glutamate ligase: R2B67_22610.
Step 6: Coenzyme F420-1 => Coenzyme F420. Coenzyme F420-1 + GTP + L-Glutamate <=> Coenzyme F420 + GDP + Orthophosphate (R09400, EC 6.3.2.34). Catalysed by dehydro coenzyme F420 reductase / coenzyme F420-0:L-glutamate ligase / coenzyme F420-1:gamma-L-glutamate ligase: R2B67_22610.

## Formaldehyde assimilation, ribulose monophosphate pathway (module M00345, partly present)
Step 1: D-Ribulose 5-phosphate + Formaldehyde => D-arabino-Hex-3-ulose 6-phosphate. Reaction R05338. No gene is listed for this step.
Step 2: D-arabino-Hex-3-ulose 6-phosphate <=> D-Fructose 6-phosphate (R05339, EC 5.3.1.27). Catalysed by 6-phospho-3-hexuloisomerase: hxlB (R2B67_15445).
Step 3: D-Fructose 6-phosphate => D-Fructose 1,6-bisphosphate. ATP + D-Fructose 6-phosphate <=> ADP + D-Fructose 1,6-bisphosphate (R00756, EC 2.7.1.11). Catalysed by ATP-dependent phosphofructokinase / diphosphate-dependent phosphofructokinase: R2B67_09460, R2B67_32400.
Step 4: D-Fructose 1,6-bisphosphate <=> D-Glyceraldehyde 3-phosphate. D-Fructose 1,6-bisphosphate <=> Glycerone phosphate + D-Glyceraldehyde 3-phosphate (R01068, EC 4.1.2.13). Catalysed by fructose-bisphosphate aldolase, class II: R2B67_00575, fbaA (R2B67_19260).

## Further reactions
* Glycine => L-Serine. 5,10-Methylenetetrahydrofolate + Glycine + H2O <=> Tetrahydrofolate + L-Serine (R00945, EC 2.1.2.1). Catalysed by glycine hydroxymethyltransferase: glyA (R2B67_09055), glyA (R2B67_09795).
* 2-Phospho-D-glycerate <=> Phosphoenolpyruvate. 2-Phospho-D-glycerate <=> Phosphoenolpyruvate + H2O (R00658, EC 4.2.1.11). Catalysed by enolase 1/2/3: eno (R2B67_11280), eno (R2B67_22200).
* Phosphoenolpyruvate => Oxaloacetate. Orthophosphate + Oxaloacetate <=> H2O + Phosphoenolpyruvate + CO2 (R00345, EC 4.1.1.31). Catalysed by phosphoenolpyruvate carboxylase: ppc (R2B67_21945).
* Oxaloacetate => (S)-Malate. (S)-Malate + NAD+ <=> Oxaloacetate + NADH + H+ (R00342, EC 1.1.1.37). Catalysed by malate dehydrogenase: R2B67_12800.
* Acetate <=> Acetyl phosphate. ATP + Acetate <=> ADP + Acetyl phosphate (R00315, EC 2.7.2.1). Catalysed by acetate kinase: R2B67_09470.
* Acetyl phosphate <=> Acetyl-CoA. Acetyl-CoA + Orthophosphate <=> CoA + Acetyl phosphate (R00230, EC 2.3.1.8). Catalysed by phosphate acetyltransferase: pta (R2B67_09465).
* Acetate <=> Acetyl-CoA. ATP + Acetate + CoA <=> AMP + Diphosphate + Acetyl-CoA (R00235, EC 6.2.1.1). Catalysed by acetyl-CoA synthetase: R2B67_05225, acs (R2B67_19695).
* D-Glyceraldehyde 3-phosphate => (5-Formylfuran-3-yl)methyl phosphate. (5-Formylfuran-3-yl)methyl phosphate + Orthophosphate + 2 H2O <=> 2 D-Glyceraldehyde 3-phosphate (R10935, EC 4.2.3.153). Catalysed by (5-formylfuran-3-yl)methyl phosphate synthase: R2B67_00650.
* L-Tyrosine => Tyramine. L-Tyrosine <=> Tyramine + CO2 (R00736, EC 4.1.1.25). Catalysed by tyrosine decarboxylase / aspartate 1-decarboxylase: mfnA (R2B67_12040).
* (2R)-O-Phospho-3-sulfolactate => (2R)-3-Sulfolactate. (2R)-O-Phospho-3-sulfolactate + H2O <=> (2R)-3-Sulfolactate + Orthophosphate (R05789, EC 3.1.3.71). Catalysed by 2-phosphosulfolactate phosphatase: R2B67_33775.
* (2R)-3-Sulfolactate => 3-Sulfopyruvate. (2R)-3-Sulfolactate + NAD+ <=> 3-Sulfopyruvate + NADH + H+ (R07136, EC 1.1.1.37). Catalysed by malate dehydrogenase: R2B67_12800.
* D-Fructose 1,6-bisphosphate => D-Fructose 6-phosphate. D-Fructose 1,6-bisphosphate + H2O <=> D-Fructose 6-phosphate + Orthophosphate (R00762, EC 3.1.3.11). Catalysed by fructose-1,6-bisphosphatase II: glpX (R2B67_11580).
* L-Serine => 5,10-Methylenetetrahydromethanopterin. L-Serine + 5,6,7,8-Tetrahydromethanopterin <=> 5,10-Methylenetetrahydromethanopterin + Glycine + H2O (R09099, EC 2.1.2.1). Catalysed by glycine hydroxymethyltransferase: glyA.
* 2-Phospho-D-glycerate <=> 3-Phospho-D-glycerate (R01518, EC 5.4.2.11). Catalysed by 2,3-bisphosphoglycerate-dependent phosphoglycerate mutase: R2B67_15970.
* Phosphoenolpyruvate => Enolpyruvoyl-2-diphospho-5'-guanosine. Phosphoenolpyruvate + GTP <=> Enolpyruvoyl-2-diphospho-5'-guanosine + Diphosphate (R12646, EC 2.7.7.105). Catalysed by 2-phospho-L-lactate/phosphoenolpyruvate guanylyltransferase: cofC.
* Enolpyruvoyl-2-diphospho-5'-guanosine + 7,8-Didemethyl-8-hydroxy-5-deazariboflavin => Dehydro coenzyme F420-0. Enolpyruvoyl-2-diphospho-5'-guanosine + 7,8-Didemethyl-8-hydroxy-5-deazariboflavin <=> GMP + Dehydro coenzyme F420-0 (R12648, EC 2.7.8.28). Catalysed by LPPG:FO 2-phospho-L-lactate transferase: cofD.
* Dehydro coenzyme F420-0 => Coenzyme F420-0. Coenzyme F420-0 + FMN <=> Dehydro coenzyme F420-0 + Reduced FMN (R12720, EC 1.3.8.17). Catalysed by dehydro coenzyme F420 reductase / coenzyme F420-0:L-glutamate ligase / coenzyme F420-1:gamma-L-glutamate ligase: R2B67_22610.
* S-(Hydroxymethyl)glutathione => S-Formylglutathione. S-(Hydroxymethyl)glutathione + NAD+ <=> S-Formylglutathione + NADH + H+ (R06983, EC 1.1.1.284). Catalysed by S-(hydroxymethyl)glutathione dehydrogenase / alcohol dehydrogenase: R2B67_26970, R2B67_30085.

## Modules complete in this genome
* Serine biosynthesis, glycerate-3P => serine (M00020)
